Cysteine biosynthesis in Halosolutus gelatinilyticus SQT-29-1

Genome GCF_023028105.1 (Euryarchaeota); 4 of 8 orthologous groups present.

- CysH, Phosphoadenylyl sulfate (PAPS) reductase (COG0175; EC 1.8.4.8): MUH00_RS17870 (WP_247000907.1, 323 aa)
  [thioredoxin]-disulfide + sulfite + adenosine 3',5'-bisphosphate + 2 H(+) = [thioredoxin]-dithiol + 3'-phosphoadenylyl sulfate
- CysI, Sulfite reductase beta subunit (hemoprotein) (COG0155; EC 1.8.1.2): MUH00_RS02000 (WP_247002103.1, 591 aa), MUH00_RS06650 (WP_247003240.1, 588 aa), MUH00_RS08475 (WP_247003658.1, 561 aa)
  hydrogen sulfide + 3 NADP(+) + 3 H2O = sulfite + 3 NADPH + 4 H(+)
- CysE, Serine acetyltransferase (COG1045; EC 2.3.1.30): MUH00_RS07830 (WP_247003539.1, 169 aa)
  L-serine + acetyl-CoA = O-acetyl-L-serine + CoA
- CysK, Cysteine synthase (COG0031; EC 2.5.1.47): MUH00_RS14865 (WP_246999865.1, 326 aa), MUH00_RS16135 (WP_247000318.1, 325 aa)
  O-acetyl-L-serine + hydrogen sulfide = L-cysteine + acetate
Not found in this genome: CysN (COG2895), MET3 (COG2046), CysC (COG0529), CysJ (COG0369)
